A KEGG organism pathway
Organism: Lytechinus pictus (painted urchin) (Eukaryotes > Animals > other Deuterostomes > Echinoderms)
Projected from a reference pathway through KEGG orthologs, so not all of it need apply to this organism.

## Reactions
  Phenylpyruvate <=> L-Phenylalanine. L-Phenylalanine + 2-Oxoglutarate <=> Phenylpyruvate + L-Glutamate (R00694, EC 2.6.1.1). Catalysed by aspartate aminotransferase, cytoplasmic: 129273223; aspartate aminotransferase, mitochondrial: 129254484, 129282094.
  3-(4-Hydroxyphenyl)pyruvate <=> L-Tyrosine. L-Tyrosine + 2-Oxoglutarate <=> 3-(4-Hydroxyphenyl)pyruvate + L-Glutamate (R00734, EC 2.6.1.1). Catalysed by aspartate aminotransferase, cytoplasmic: 129273223; aspartate aminotransferase, mitochondrial: 129254484, 129282094.
  L-Phenylalanine => L-Tyrosine. Tetrahydrobiopterin + L-Phenylalanine + Oxygen <=> Dihydrobiopterin + L-Tyrosine + H2O (R01795, EC 1.14.16.1). Catalysed by phenylalanine-4-hydroxylase: 129282732, 129283075, 129283240, 129283287.

Name of this pathway: Phenylalanine, tyrosine and tryptophan biosynthesis - Lytechinus pictus (painted urchin)
KEGG pathway lpic00400
Class: Metabolism > Amino acid metabolism
